D-tagatose 6-phosphate degradation in Caldicoprobacter faecalis

Class: Carbohydrate metabolism. Proteins placed by automatic annotation (unreviewed entries).

Sub-pathway: D-glyceraldehyde 3-phosphate and glycerone phosphate from D-tagatose 6-phosphate
Step 1 of 2: tagatose-6-phosphate kinase (EC 2.7.1.144). Genes: rbsK (SAMN05444406_1115, A0A1I5VFK0), SAMN05444406_12919 (A0A1I5XQ92)
  D-tagatofuranose 6-phosphate + ATP = D-tagatofuranose 1,6-bisphosphate + ADP + H(+) [RHEA:12420]
